Methylglyoxal degradation in Palleronia pelagia

Class: Secondary metabolite metabolism. Proteins placed by automatic annotation (unreviewed entries).

Sub-pathway: (R)-lactate from methylglyoxal
Step 2 of 2: hydroxyacylglutathione hydrolase (EC 3.1.2.6). Genes: gloB (SAMN04488011_101273, A0A1H8ATP2)
  an S-(2-hydroxyacyl)glutathione + H2O = a 2-hydroxy carboxylate + glutathione + H(+) [RHEA:21864]
